Threonine biosynthesis in Piscirickettsia salmonis LF-89 ATCC VR-1361

Genome GCF_000300295.4 (Gammaproteobacteria); 2 of 3 orthologous groups present.

- ThrB, Homoserine kinase (COG0083; EC 2.7.1.39): PSLF89_RS23400 (WP_230382386.1, 325 aa)
  L-homoserine + ATP = O-phospho-L-homoserine + ADP + H(+)
- ThrC, Threonine synthase (COG0498; EC 4.2.3.1): PSLF89_RS23405 (WP_017377784.1, 422 aa)
  O-phospho-L-homoserine + H2O = L-threonine + phosphate
Not found in this genome: SrkA (COG2334)
